AT2G19060
Organism: Arabidopsis thaliana

Receptors in cell-cell communication lists:
1. AT2G19130: listed by PlantPhoneDB; from STRING